Lipoic acid metabolism - Novacetimonas hansenii
KEGG pathway kha00785
Organism: Novacetimonas hansenii (Prokaryotes > Bacteria > Alphaproteobacteria > Novacetimonas)
Projected from a reference pathway through KEGG orthologs, so not all of it need apply to this organism.
Class: Metabolism > Metabolism of cofactors and vitamins

Pyruvate oxidation, pyruvate => acetyl-CoA (module M00307, complete in this genome):
(1) Pyruvate + Thiamin diphosphate => 2-(alpha-Hydroxyethyl)thiamine diphosphate. Pyruvate + Thiamin diphosphate <=> 2-(alpha-Hydroxyethyl)thiamine diphosphate + CO2 (R00014, EC 1.2.4.1). Catalysed by pyruvate dehydrogenase E1 component subunit alpha: pdhA (IFJ82_07650); pyruvate dehydrogenase E1 component subunit beta: IFJ82_07645.
(2) 2-(alpha-Hydroxyethyl)thiamine diphosphate + Enzyme N6-(lipoyl)lysine <=> [Dihydrolipoyllysine-residue acetyltransferase] S-acetyldihydrolipoyllysine + Thiamin diphosphate (R03270, EC 1.2.4.1). Catalysed by pyruvate dehydrogenase E1 component subunit alpha: pdhA; pyruvate dehydrogenase E1 component subunit beta: IFJ82_07645.
(3) [Dihydrolipoyllysine-residue acetyltransferase] S-acetyldihydrolipoyllysine => Acetyl-CoA + Enzyme N6-(dihydrolipoyl)lysine. Acetyl-CoA + Enzyme N6-(dihydrolipoyl)lysine <=> CoA + [Dihydrolipoyllysine-residue acetyltransferase] S-acetyldihydrolipoyllysine (R02569, EC 2.3.1.12). Catalysed by pyruvate dehydrogenase E2 component (dihydrolipoyllysine-residue acetyltransferase): IFJ82_04105, IFJ82_07640, IFJ82_10745.
Alternative to steps 1-3: Pyruvate => Acetyl-CoA. Pyruvate + CoA + NAD+ <=> Acetyl-CoA + CO2 + NADH + H+ (R00209, EC 1.2.1.104). Catalysed by pyruvate dehydrogenase E1 component subunit alpha: pdhA; pyruvate dehydrogenase E1 component subunit beta: IFJ82_07645; dihydrolipoyl dehydrogenase: IFJ82_00160, lpdA (IFJ82_07635); pyruvate dehydrogenase E2 component (dihydrolipoyllysine-residue acetyltransferase): IFJ82_04105, IFJ82_07640, IFJ82_10745.
(4) Enzyme N6-(dihydrolipoyl)lysine <=> Enzyme N6-(lipoyl)lysine. Enzyme N6-(dihydrolipoyl)lysine + NAD+ <=> Enzyme N6-(lipoyl)lysine + NADH + H+ (R07618, EC 1.8.1.4). Catalysed by dihydrolipoyl dehydrogenase: IFJ82_00160, lpdA.

Lipoic acid biosynthesis, plants and bacteria, octanoyl-ACP => dihydrolipoyl-E2/H (module M00881, complete in this genome):
(1) Octanoyl-[acp] => [Lipoyl-carrier protein E2]-N6-octanoyl-L-lysine. Octanoyl-[acp] + Lipoyl-carrier protein E2 <=> [Lipoyl-carrier protein E2]-N6-octanoyl-L-lysine + Acyl-carrier protein (R12427, EC 2.3.1.181). Catalysed by lipoyl(octanoyl) transferase: lipB (IFJ82_07865).
(2) [Lipoyl-carrier protein E2]-N6-octanoyl-L-lysine => Enzyme N6-(dihydrolipoyl)lysine. [Lipoyl-carrier protein E2]-N6-octanoyl-L-lysine + [Fe-S] cluster scaffold protein carrying a [4Fe-4S]2+ cluster + 2 S-Adenosyl-L-methionine + 2 Reduced [2Fe-2S] ferredoxin + 8 H+ <=> Enzyme N6-(dihydrolipoyl)lysine + [Fe-S] cluster scaffold protein + 2 Hydrogen sulfide + 4 Fe2+ + 2 L-Methionine + 2 5'-Deoxyadenosine + 2 Oxidized [2Fe-2S] ferredoxin (R12423, EC 2.8.1.8). Catalysed by lipoyl synthase: lipA (IFJ82_07630).
(3) From the substrate of step 1: Octanoyl-[acp] => [Glycine cleavage system H]-N6-octanoyl-L-lysine. Octanoyl-[acp] + Glycine cleavage system H <=> [Glycine cleavage system H]-N6-octanoyl-L-lysine + Acyl-carrier protein (R12428, EC 2.3.1.181). Catalysed by lipoyl(octanoyl) transferase: lipB.
(4) [Glycine cleavage system H]-N6-octanoyl-L-lysine => Dihydrolipoylprotein. [Glycine cleavage system H]-N6-octanoyl-L-lysine + [Fe-S] cluster scaffold protein carrying a [4Fe-4S]2+ cluster + 2 S-Adenosyl-L-methionine + 2 Reduced [2Fe-2S] ferredoxin + 8 H+ <=> Dihydrolipoylprotein + [Fe-S] cluster scaffold protein + 2 Hydrogen sulfide + 4 Fe2+ + 2 L-Methionine + 2 5'-Deoxyadenosine + 2 Oxidized [2Fe-2S] ferredoxin (R12424, EC 2.8.1.8). Catalysed by lipoyl synthase: lipA.

Glycine cleavage system (module M00621, complete in this genome):
(1) Glycine + Lipoylprotein <=> [Protein]-S8-aminomethyldihydrolipoyllysine + CO2 (R03425, EC 1.4.4.2). Catalysed by glycine cleavage system P protein (glycine dehydrogenase): gcvP (IFJ82_13250).
(2) [Protein]-S8-aminomethyldihydrolipoyllysine + Tetrahydrofolate <=> Dihydrolipoylprotein + 5,10-Methylenetetrahydrofolate + Ammonia (R04125, EC 2.1.2.10). Catalysed by glycine cleavage system T protein (aminomethyltransferase): gcvT (IFJ82_13260).
(3) Dihydrolipoylprotein <=> Lipoylprotein. Dihydrolipoylprotein + NAD+ <=> Lipoylprotein + NADH + H+ (R03815, EC 1.8.1.4). Catalysed by dihydrolipoyl dehydrogenase: IFJ82_00160, lpdA.
(4) From the substrate of step 2: Glycine + Tetrahydrofolate => Ammonia + 5,10-Methylenetetrahydrofolate. Glycine + Tetrahydrofolate + NAD+ <=> 5,10-Methylenetetrahydrofolate + Ammonia + CO2 + NADH + H+ (R01221, EC 1.4.1.27). Catalysed by glycine cleavage system P protein (glycine dehydrogenase): gcvP; dihydrolipoyl dehydrogenase: IFJ82_00160, lpdA; glycine cleavage system T protein (aminomethyltransferase): gcvT; glycine cleavage system H protein: gcvH (IFJ82_13255).

Further reactions:
2-Oxoglutarate + Thiamin diphosphate => 3-Carboxy-1-hydroxypropyl-ThPP. 2-Oxoglutarate + Thiamin diphosphate <=> 3-Carboxy-1-hydroxypropyl-ThPP + CO2 (R00621, EC 1.2.4.2). Catalysed by 2-oxoglutarate dehydrogenase E1 component: IFJ82_00170.
3-Carboxy-1-hydroxypropyl-ThPP + Enzyme N6-(lipoyl)lysine <=> [Dihydrolipoyllysine-residue succinyltransferase] S-succinyldihydrolipoyllysine + Thiamin diphosphate (R03316, EC 1.2.4.2). Catalysed by 2-oxoglutarate dehydrogenase E1 component: IFJ82_00170.
Links Thiamin diphosphate + 3-Methyl-2-oxobutanoic acid and 2-Methyl-1-hydroxypropyl-ThPP. 3-Methyl-2-oxobutanoic acid + Thiamin diphosphate <=> 2-Methyl-1-hydroxypropyl-ThPP + CO2 (R07599, EC 1.2.4.4). Catalysed by 2-oxoisovalerate dehydrogenase E1 component: IFJ82_10755.
Links 2-Methyl-1-hydroxypropyl-ThPP + Enzyme N6-(lipoyl)lysine and Thiamin diphosphate + [Dihydrolipoyllysine-residue (2-methylpropanoyl)transferase] S-(2-methylpropanoyl)dihydrolipoyllysine. 2-Methyl-1-hydroxypropyl-ThPP + Enzyme N6-(lipoyl)lysine <=> [Dihydrolipoyllysine-residue (2-methylpropanoyl)transferase] S-(2-methylpropanoyl)dihydrolipoyllysine + Thiamin diphosphate (R07600, EC 1.2.4.4). Catalysed by 2-oxoisovalerate dehydrogenase E1 component: IFJ82_10755.
Links Thiamin diphosphate + 4-Methyl-2-oxopentanoate and 3-Methyl-1-hydroxybutyl-ThPP. 4-Methyl-2-oxopentanoate + Thiamin diphosphate <=> 3-Methyl-1-hydroxybutyl-ThPP + CO2 (R07601, EC 1.2.4.4). Catalysed by 2-oxoisovalerate dehydrogenase E1 component: IFJ82_10755.
Links 3-Methyl-1-hydroxybutyl-ThPP + Enzyme N6-(lipoyl)lysine and Thiamin diphosphate + [Dihydrolipoyllysine-residue (2-methylpropanoyl)transferase] S-(3-methylbutanoyl)dihydrolipoyllysine. 3-Methyl-1-hydroxybutyl-ThPP + Enzyme N6-(lipoyl)lysine <=> [Dihydrolipoyllysine-residue (2-methylpropanoyl)transferase] S-(3-methylbutanoyl)dihydrolipoyllysine + Thiamin diphosphate (R07602, EC 1.2.4.4). Catalysed by 2-oxoisovalerate dehydrogenase E1 component: IFJ82_10755.
Links Thiamin diphosphate + (S)-3-Methyl-2-oxopentanoic acid and 2-Methyl-1-hydroxybutyl-ThPP. (S)-3-Methyl-2-oxopentanoic acid + Thiamin diphosphate <=> 2-Methyl-1-hydroxybutyl-ThPP + CO2 (R07603, EC 1.2.4.4). Catalysed by 2-oxoisovalerate dehydrogenase E1 component: IFJ82_10755.
Links 2-Methyl-1-hydroxybutyl-ThPP + Enzyme N6-(lipoyl)lysine and Thiamin diphosphate + [Dihydrolipoyllysine-residue (2-methylpropanoyl)transferase] S-(2-methylbutanoyl)dihydrolipoyllysine. 2-Methyl-1-hydroxybutyl-ThPP + Enzyme N6-(lipoyl)lysine <=> [Dihydrolipoyllysine-residue (2-methylpropanoyl)transferase] S-(2-methylbutanoyl)dihydrolipoyllysine + Thiamin diphosphate (R07604, EC 1.2.4.4). Catalysed by 2-oxoisovalerate dehydrogenase E1 component: IFJ82_10755.
[Dihydrolipoyllysine-residue succinyltransferase] S-glutaryldihydrolipoyllysine => Enzyme N6-(dihydrolipoyl)lysine + Glutaryl-CoA. Glutaryl-CoA + Enzyme N6-(dihydrolipoyl)lysine <=> CoA + [Dihydrolipoyllysine-residue succinyltransferase] S-glutaryldihydrolipoyllysine (R02571, EC 2.3.1.61). Catalysed by 2-oxoglutarate dehydrogenase E2 component (dihydrolipoamide succinyltransferase): odhB (IFJ82_00165).
[Dihydrolipoyllysine-residue succinyltransferase] S-succinyldihydrolipoyllysine => Succinyl-CoA + Enzyme N6-(dihydrolipoyl)lysine. Succinyl-CoA + Enzyme N6-(dihydrolipoyl)lysine <=> CoA + [Dihydrolipoyllysine-residue succinyltransferase] S-succinyldihydrolipoyllysine (R02570, EC 2.3.1.61). Catalysed by 2-oxoglutarate dehydrogenase E2 component (dihydrolipoamide succinyltransferase): odhB.

Modules complete in this genome:
Glycine cleavage system (M00621)
Pyruvate oxidation, pyruvate => acetyl-CoA (M00307)
Lipoic acid biosynthesis, plants and bacteria, octanoyl-ACP => dihydrolipoyl-E2/H (M00881)
